Glycine biosynthesis in Zoogloea oleivorans

Class: Amino-acid biosynthesis. Proteins placed by automatic annotation (unreviewed entries).

Sub-pathway: glycine from L-serine
Step 1 of 1: glycine hydroxymethyltransferase (EC 2.1.2.1). Genes: glyA (ETQ85_23500, A0A6C2CD81), glyA (ETQ85_17015, A0A6C2CL51)
  (6R)-5,10-methylene-5,6,7,8-tetrahydrofolate + glycine + H2O = (6S)-5,6,7,8-tetrahydrofolate + L-serine [RHEA:15481]
